Limonene and pinene degradation - Kyrpidia tusciae
KEGG pathway bts00903
Organism: Kyrpidia tusciae (Prokaryotes > Bacteria > Bacilli > Kyrpidia)
Derived from the reference map by orthology, which does not show that the pathway is active here.
Class: Metabolism > Metabolism of terpenoids and polyketides

Reactions
(3S,6R)-6-Isopropenyl-3-methyl-2-oxo-oxepanone => (5R)-6-Hydroxy-5-isopropenyl-2-methylhexanoate. (3S,6R)-6-Isopropenyl-3-methyl-2-oxo-oxepanone + H2O <=> (5R)-6-Hydroxy-5-isopropenyl-2-methylhexanoate (R06391, EC 3.1.1.83). Catalysed by epsilon-lactone hydrolase: Btus_2933, Btus_2960.
(4R,7R)-4-Isopropenyl-7-methyl-2-oxo-oxepanone => (3R)-6-Hydroxy-3-isopropenyl-heptanoate. (4R,7R)-4-Isopropenyl-7-methyl-2-oxo-oxepanone + H2O <=> (3R)-6-Hydroxy-3-isopropenyl-heptanoate (R06390, EC 3.1.1.83). Catalysed by epsilon-lactone hydrolase: Btus_2933, Btus_2960.
Perillyl aldehyde => Perillic acid. Perillyl aldehyde + H2O + NAD+ <=> Perillic acid + NADH + H+ (R06366, EC 1.2.1.3). Catalysed by aldehyde dehydrogenase (NAD+): Btus_1241, Btus_1063, Btus_2341, Btus_1290.
(3S,6S)-6-Isopropenyl-3-methyl-2-oxo-oxepanone => (5S)-6-Hydroxy-5-isopropenyl-2-methylhexanoate. (3S,6S)-6-Isopropenyl-3-methyl-2-oxo-oxepanone + H2O <=> (5S)-6-Hydroxy-5-isopropenyl-2-methylhexanoate (R06393, EC 3.1.1.83). Catalysed by epsilon-lactone hydrolase: Btus_2933, Btus_2960.
(4S,7R)-4-Isopropenyl-7-methyl-2-oxo-oxepanone => (3S)-6-Hydroxy-3-isopropenyl-heptanoate. (4S,7R)-4-Isopropenyl-7-methyl-2-oxo-oxepanone + H2O <=> (3S)-6-Hydroxy-3-isopropenyl-heptanoate (R06392, EC 3.1.1.83). Catalysed by epsilon-lactone hydrolase: Btus_2933, Btus_2960.
